MapMan bin: External stimuli response > light > red/far red light > substrate adaptor of phytochrome signalling SCF ubiquitin ligase (AFR)
Species: Acer truncatum
Database: MapMan bin assignment (PLAZA 5.0)
Identifier: 26.1.1.5
Parent bin: External stimuli response > light > red/far red light

Genes assigned to this bin (2):
- Atru.chr10.1214
- Atru.chr7.2649
